Organism: Occultella aeris. Proteins placed by automatic annotation (unreviewed entries).

Sub-pathway: L-seryl-tRNA(Sec) from L-serine and tRNA(Sec)
Step 1 of 1: serine--tRNA ligase (EC 6.1.1.11). Genes: serS (HALOF300_02696, A0A7M4DKN3)
  tRNA(Sec) + L-serine + ATP = L-seryl-tRNA(Sec) + AMP + diphosphate + H(+) [RHEA:42580]
  tRNA(Ser) + L-serine + ATP = L-seryl-tRNA(Ser) + AMP + diphosphate + H(+) [RHEA:12292]

Pathway: selenocysteinyl-tRNA(Sec) biosynthesis (aminoacyl-trna biosynthesis) in Occultella aeris.
